A KEGG organism pathway
Organism: Ciconia boyciana (Oriental stork) (Eukaryotes > Animals > Birds > other Neoaves)
Genes are placed on KEGG's reference pathway by orthology. The organism may not use every step.
Only part of this genome's gene assignments is listed here.

## Genes
- 140662356: T-lymphocyte activation antigen CD80-like [K05412]
- CD86 (140646694): (RefSeq) T-lymphocyte activation antigen CD86 [K05413]
- CXADR (140643111): coxsackievirus and adenovirus receptor [K06788]

Name of this pathway: Virion - Adenovirus - Ciconia boyciana (Oriental stork)
KEGG pathway cboy03267
Class: Genetic Information Processing > Information processing in viruses
